Organism: Oryza alta
Source: MapMan bin assignment (PLAZA 5.0)

Genes assigned to this bin (5):
GWHGAZTO004242, GWHGAZTO022714, GWHGAZTO036233, GWHGAZTO056571, GWHGAZTO085156

MapMan bin: Coenzyme metabolism > iron-sulfur cluster assembly machinery > mitochondrial ISC system > assembly phase > scaffold protein (ISU)
Identifier: 7.11.2.1.2
Parent bin: Coenzyme metabolism > iron-sulfur cluster assembly machinery > mitochondrial ISC system > assembly phase
